Heme O biosynthesis in Candidatus Liberibacter africanus PTSAPSY

Class: Porphyrin-containing compound metabolism. Proteins placed by automatic annotation (unreviewed entries).

Sub-pathway: heme O from protoheme
Step 1 of 1: heme o synthase (EC 2.5.1.141). Genes: ctaB (G293_01650, A0A0G3I8C1)
  heme b + (2E,6E)-farnesyl diphosphate + H2O = Fe(II)-heme o + diphosphate [RHEA:28070]
